Pentose and glucuronate interconversion in Algoriphagus formosus

Class: Carbohydrate metabolism. Proteins placed by automatic annotation (unreviewed entries).

Member: mannonate dehydratase (EC 4.2.1.8). Genes: uxuA (E1898_18145, A0A4R5US22)
  D-mannonate = 2-dehydro-3-deoxy-D-gluconate + H2O [RHEA:20097]
Member: glucuronate isomerase (EC 5.3.1.12). Genes: uxaC (E1898_18155, A0A4R5US25)
  aldehydo-D-galacturonate = keto-D-tagaturonate [RHEA:27702]
  D-glucuronate = D-fructuronate [RHEA:13049]
